Organism: Streptomyces netropsis. Proteins placed by automatic annotation (unreviewed entries).

Sub-pathway: L-serine from 3-phospho-D-glycerate
Step 1 of 3: phosphoglycerate dehydrogenase (EC 1.1.1.95); 2-oxoglutarate reductase (EC 1.1.1.399). Genes: FHS38_001615 (A0A7W7L9I1)
  (2R)-3-phosphoglycerate + NAD(+) = 3-phosphooxypyruvate + NADH + H(+) [RHEA:12641]
  (R)-2-hydroxyglutarate + NAD(+) = 2-oxoglutarate + NADH + H(+) [RHEA:49612]
Step 2 of 3: phosphoserine transaminase (EC 2.6.1.52). Genes: serC (FHS38_004777, A0A7W7LFF4)
  O-phospho-L-serine + 2-oxoglutarate = 3-phosphooxypyruvate + L-glutamate [RHEA:14329]
  4-(phosphooxy)-L-threonine + 2-oxoglutarate = (R)-3-hydroxy-2-oxo-4-phosphooxybutanoate + L-glutamate [RHEA:16573]
Step 3 of 3: phosphoserine phosphatase (EC 3.1.3.3). Genes: FHS38_000987 (A0A7W7L7B3)
  O-phospho-L-serine + H2O = L-serine + phosphate [RHEA:21208]
  O-phospho-D-serine + H2O = D-serine + phosphate [RHEA:24873]

Pathway: L-serine biosynthesis (amino-acid biosynthesis) in Streptomyces netropsis.
